Organism: Magnolia biondii
Source: MapMan bin assignment (PLAZA 5.0)

Subgroup 1 (27):
MBI10_g30414_MAGBIO, MBI02_g41662_MAGBIO, MBI10_g42797_MAGBIO, MBI07_g35974_MAGBIO, MBI02_g35764_MAGBIO, MBI07_g41265_MAGBIO, MBI07_g26348_MAGBIO, MBI17_g27203_MAGBIO, MBI05_g36783_MAGBIO, MBI17_g11103_MAGBIO, MBI14_g31379_MAGBIO, MBI06_g36041_MAGBIO, MBI05_g02398_MAGBIO, MBI11_g11955_MAGBIO, MBI16_g10269_MAGBIO, MBI14_g32935_MAGBIO, MBI14_g24287_MAGBIO, MBI05_g37051_MAGBIO, MBI18_g24222_MAGBIO, MBI04_g14256_MAGBIO, MBI04_g41760_MAGBIO, MBI08_g34938_MAGBIO, MBI04_g22059_MAGBIO, MBI11_g24569_MAGBIO, MBI05_g00716_MAGBIO,
MBI04_g06225_MAGBIO, MBI13_g04790_MAGBIO

SUMO (11):
MBI05_g47467_MAGBIO, MBI16_g36056_MAGBIO, MBI18_g31614_MAGBIO, MBI19_g13202_MAGBIO, MBI02_g05218_MAGBIO, MBI07_g34624_MAGBIO, MBI16_g22910_MAGBIO, MBI18_g06865_MAGBIO, MBI15_g26747_MAGBIO, MBI10_g18940_MAGBIO, MBI16_g27584_MAGBIO

RUB (7):
MBI04_g07222_MAGBIO MBI04_g41760_MAGBIO MBI12_g36508_MAGBIO MBI16_g31792_MAGBIO MBI17_g39721_MAGBIO MBI18_g28448_MAGBIO MBI19_g17996_MAGBIO

MapMan bin: Protein homeostasis > ubiquitin-proteasome system > ubiquitin-fold protein deconjugation
Identifier: 19.2.3
Parent bin: Protein homeostasis > ubiquitin-proteasome system
Child terms with annotated genes: Protein homeostasis > ubiquitin-proteasome system > ubiquitin-fold protein deconjugation > ubiquitin deconjugation (27); Protein homeostasis > ubiquitin-proteasome system > ubiquitin-fold protein deconjugation > SUMO deconjugation (11); Protein homeostasis > ubiquitin-proteasome system > ubiquitin-fold protein deconjugation > RUB deconjugation (7)
